Organism: Mus musculus (translated from human by orthology)

Regulation collected from pathway and interaction resources:
Plk1 (Serine/threonine-protein kinase PLK1) acts on [this gene product] [HPRD, PhosphoPoint; PMID 11283617]
Ar (Androgen receptor) regulates transcription of [this gene product] [HTRIdb; PMID 20610535]
Brca1 (Breast cancer type 1 susceptibility protein homolog) induces transcription of [this gene product] [TRRUST; PMID 16123590]
Foxj1 (Forkhead box protein J1) induces transcription of [this gene product] [TRRUST, DoRothEA confidence D; PMID 16809635]
Foxo1 (Forkhead box protein O1) represses transcription of [this gene product] [TFactS; PMID 19896444]
Foxo3 (Forkhead box protein O3) represses transcription of [this gene product] [TFactS; PMID 19896444]
Foxp3 (Forkhead box protein P3) regulates transcription of [this gene product] [HTRIdb; PMID 20554955]
Binding partners, no direction known: Cdk4 [HINT, SPIKE; PMID 17353931, 26496610, 17145710]

Target: Aspm
Identifier: Q8CJ27
Protein name: Abnormal spindle-like microcephaly-associated protein homolog